# RNA processing > ribonuclease activities > RNA-dependent RNase P complex > component RPP38/POP3

Organism: Helianthus annuus
Source: MapMan bin assignment (PLAZA 5.0)

Genes assigned to this bin (1):
- HanXRQChr15g0493961

Identifier: 16.6.3.3
Parent bin: RNA processing > ribonuclease activities > RNA-dependent RNase P complex
